# Phosphotransferase system (PTS) - Petrocella atlantisensis
KEGG pathway cbar02060
Organism: Petrocella atlantisensis (Prokaryotes > Bacteria > Clostridia > Petrocella)
The steps and any description are KEGG's general ones. This genome's genes are matched to them by orthology.
Class: Environmental Information Processing > Membrane transport

[Interactions and regulation (reference wiring, genes placed by orthology)]
* ptsI/ptsP activates ptsH group (ptsH, crh, PATL70BA_0906 [ptsH], PATL70BA_1736 [ptsH], PATL70BA_3420 [ptsH]) by phosphorylation.
* ptsH group activates PATL70BA_1733 [crr], PATL70BA_1734 [nagE], mtlA/PATL70BA_2881 [cmtB] and ulaB by phosphorylation.
* PATL70BA_1733 [crr] is linked to D-Glucose 6-phosphate (relation type not given).
* PATL70BA_1734 [nagE] is linked to N-Acetyl-D-glucosamine 6-phosphate (relation type not given).
* PATL70BA_1733 [crr] is linked to Maltose 6'-phosphate/D-Glucose 6-phosphate (relation type not given).
* PATL70BA_1733 [crr] is linked to Arbutin 6-phosphate/Salicin 6-phosphate/6-Phospho-beta-D-glucosyl-(1,4)-D-glucose (relation type not given).
* PATL70BA_1733 [crr] is linked to N-Acetylmuramic acid 6-phosphate (relation type not given).
* PATL70BA_1733 [crr] is linked to alpha,alpha'-Trehalose 6-phosphate (relation type not given).
* mtlA/PATL70BA_2881 [cmtB] is linked to D-Mannitol 1-phosphate (relation type not given).
* ulaB is linked to L-Ascorbate 6-phosphate (relation type not given).
* ptsH group activates PATL70BA_1104 [fruA]/PATL70BA_1107 [fruB] by phosphorylation.
* D-Glucose is linked to PATL70BA_1733 [crr] (relation type not given).
* pfkB/PATL70BA_0663 [fruK]/PATL70BA_1105 [fruK] is linked to beta-D-Fructose 1,6-bisphosphate (relation type not given).
* N-Acetyl-D-glucosamine is linked to PATL70BA_1734 [nagE] (relation type not given).
* Maltose/D-Glucose is linked to PATL70BA_1733 [crr] (relation type not given).
* Arbutin/Salicin/Cellobiose is linked to PATL70BA_1733 [crr] (relation type not given).
* alpha,alpha-Trehalose is linked to PATL70BA_1733 [crr] (relation type not given).
* N-Acetylmuramate is linked to PATL70BA_1733 [crr] (relation type not given).
* Mannitol is linked to mtlA/PATL70BA_2881 [cmtB] (relation type not given).
* Ascorbate is linked to ulaB (relation type not given).

[Genes]
* PATL70BA_0663: conserved protein of unknown function [K00882; EC 2.7.1.56]
* PATL70BA_1105: 1-phosphofructokinase [K00882; EC 2.7.1.56]
* pfkB (PATL70BA_2334): Tagatose-6-phosphate kinase [K00882; EC 2.7.1.56]
* pfkB (PATL70BA_2589): Tagatose-6-phosphate kinase [K00882; EC 2.7.1.56]
* PATL70BA_1107: phosphotransferase system (PTS) fructose-specific enzyme IIA component [K02768; EC 2.7.1.202]
* PATL70BA_1104: phosphotransferase system (PTS) fructose-specific enzyme IIBC component [K02770; EC 2.7.1.202]
* PATL70BA_1733: PTS glucose transporter subunit IIA [K02777; EC 2.7.1.-]
* PATL70BA_0906: Phosphocarrier protein HPr [K02784]
* ptsH (PATL70BA_1103): histidine-containing phosphocarrier protein of the phosphotransferase system (PTS) (HPr protein) [K02784]
* PATL70BA_1736: HPr family phosphocarrier protein [K02784]
* ptsH (PATL70BA_2591): Phosphocarrier protein HPr [K02784]
* crh (PATL70BA_2888): catabolite repression HPr-like protein [K02784]
* PATL70BA_3420: PTS sugar transporter [K02784]
* PATL70BA_2881: PTS sugar transporter subunit IIA [K02798; EC 2.7.1.197]
* mtlA (PATL70BA_2584): phosphotransferase system (PTS) mannitol-specific enzyme IICB component [K02800; EC 2.7.1.197]
* mtlA (PATL70BA_2588): fused mannitol-specific PTS enzymes: IIA components; IIB components; IIC components [K02800; EC 2.7.1.197]
* PATL70BA_1734: PTS sugar transporter [K02804; EC 2.7.1.193]
* ulaB (PATL70BA_2883): Ascorbate-specific PTS system EIIB component [K02822; EC 2.7.1.194]
* ptsI (PATL70BA_0905): phosphotransferase system (PTS) enzyme I [K08483; EC 2.7.3.9]
* ptsP (PATL70BA_0947): Phosphoenolpyruvate-protein phosphotransferase [K08483; EC 2.7.3.9]
* ptsI (PATL70BA_1108): Phosphoenolpyruvate-protein phosphotransferase [K08483; EC 2.7.3.9]
* ptsI (PATL70BA_2592): phosphotransferase system (PTS) enzyme I [K08483; EC 2.7.3.9]
* ptsI (PATL70BA_2887): phosphotransferase system (PTS) enzyme I [K08483; EC 2.7.3.9]
